NAD(+) biosynthesis in Methanosarcina barkeri 3

Class: Cofactor biosynthesis. Proteins placed by automatic annotation (unreviewed entries).

Sub-pathway: NAD(+) from deamido-NAD(+) (ammonia route)
Step 1 of 1: NAD(+) synthase (EC 6.3.1.5). Genes: nadE (MSBR3_1474, A0A0E3SLH7), MSBR3_2783 (A0A0E3SMB9)
  deamido-NAD(+) + NH4(+) + ATP = AMP + diphosphate + NAD(+) + H(+) [RHEA:21188]

Sub-pathway: NAD(+) from nicotinamide D-ribonucleotide
Step 1 of 1: nicotinamide-nucleotide adenylyltransferase (EC 2.7.7.1). Genes: MSBR3_2773 (A0A0E3SMB3)
  beta-nicotinamide D-ribonucleotide + ATP + H(+) = diphosphate + NAD(+) [RHEA:21360]

Sub-pathway: iminoaspartate from L-aspartate (dehydrogenase route)
Step 1 of 1: aspartate dehydrogenase (EC 1.4.1.21). Genes: nadX (MSBR3_1577, A0A0E3WWG6)
  L-aspartate + NAD(+) + H2O = oxaloacetate + NH4(+) + NADH + H(+) [RHEA:11788]
  L-aspartate + NADP(+) + H2O = oxaloacetate + NH4(+) + NADPH + H(+) [RHEA:11784]

Sub-pathway: nicotinate D-ribonucleotide from nicotinate
Step 1 of 1: nicotinate phosphoribosyltransferase (EC 6.3.4.21). Genes: pncB (MSBR3_0526, A0A0E3SFK0)
  5-phospho-alpha-D-ribose 1-diphosphate + nicotinate + ATP + H2O = nicotinate beta-D-ribonucleotide + ADP + phosphate + diphosphate [RHEA:36163]

Sub-pathway: quinolinate from iminoaspartate
Step 1 of 1: quinolinate synthase (EC 2.5.1.72). Genes: nadA (MSBR3_0968, A0A0E3SJ32), nadA (MSBR3_1578, A0A0E3SK85)
  iminosuccinate + dihydroxyacetone phosphate = quinolinate + phosphate + 2 H2O + H(+) [RHEA:25888]

Sub-pathway: nicotinate D-ribonucleotide from quinolinate
Step 1 of 1: nicotinate-nucleotide diphosphorylase (carboxylating) (EC 2.4.2.19). Genes: MSBR3_1576 (A0A0E3WX12), MSBR3_2191 (A0A0E3WX17)
  nicotinate beta-D-ribonucleotide + CO2 + diphosphate = quinolinate + 5-phospho-alpha-D-ribose 1-diphosphate + 2 H(+) [RHEA:12733]
